Pathway: Carbapenem biosynthesis - Pseudomonas quebecensis
KEGG pathway pqe00332
Organism: Pseudomonas quebecensis (Prokaryotes > Bacteria > other Gammaproteobacteria > Pseudomonas)
Derived from the reference map by orthology, which does not show that the pathway is active here.
Only part of this genome's gene assignments is listed here.
Class: Metabolism > Biosynthesis of other secondary metabolites

Carbapenems are broad-spectrum beta-lactam antibiotics, which are often considered as the antibiotics of last resort. A naturally occurring carbapenem, thienamycin, was first discovered in Streptomyces cattleya. This diagram shows how a simple carbapenem, carbapenem-3-carboxylate, is synthesized from malonyl-CoA and pyrroline-5-carboxylate. For structurally complex carbapenems, such as thienamycin, olivanic acid, epi-thienamycin and carbapenems of the OA-6129 group, uncertainty remains about the mechanism and timing for the inversion of the C-5 carbapenam bridgehead, the desaturation of the C-2/C-3 bond and the attachment of the C-2 and C-6 side chains.

Reactions:
  L-Glutamate => L-Glutamyl 5-phosphate. ATP + L-Glutamate <=> ADP + L-Glutamyl 5-phosphate (R00239, EC 2.7.2.11). Catalysed by glutamate 5-kinase: proB (OSC50_03385).
